FAD biosynthesis in Gluconobacter morbifer G707

Class: Cofactor biosynthesis. Proteins placed by automatic annotation (unreviewed entries).

Sub-pathway: FAD from FMN
Step 1 of 1: FAD synthase (EC 2.7.7.2); riboflavin kinase (EC 2.7.1.26). Genes: GMO_26600 (G6XME2)
  FMN + ATP + H(+) = FAD + diphosphate [RHEA:17237]
  riboflavin + ATP = FMN + ADP + H(+) [RHEA:14357]
